KBase model GCF_000186985.1: Lipopolysaccharide Biosynthesis / Recycling
Organism: Mycoplasma haemofelis Ohio2
10 reactions.
The model file names no subsystems; reactions are grouped by the subsystem or pathway that their identifiers have in BiGG, VMH, KEGG or MetaCyc, so a group may be only a fragment of its pathway.

1. LPS heptose kinase I (LPS core synthesis)
   ATP + heptosyl-heptosyl-kdo2-lipidA => ADP + 4 H+ + phospho-heptosyl-heptosyl-kdo2-lipidA  (cytosol)

2. heptosyltransferase III (LPS core synthesis)
   ADP-L-glycero-D-manno-heptose + phospho-heptosyl-heptosyl-kdo2-lipidA => ADP + heptosyl-phospho-heptosyl-heptosyl-kdo2-lipidA  (cytosol)

3. LPS heptose kinase II (LPS core synthesis)
   ATP + heptosyl-phospho-heptosyl-heptosyl-kdo2-lipidA => ADP + H+ + phospho-heptosyl-phospho-heptosyl-heptosyl-kdo2-lipidA  (cytosol)

4. 3-deoxy-D-manno-octulosonic acid transferase III (LPS core biosynthesis)
   CMP-KDO + phospho-heptosyl-phospho-heptosyl-heptosyl-kdo2-lipidA => CMP + H+ + kdo-phospho-heptosyl-phospho-heptosyl-heptosyl-kdo2-lipidA  (cytosol)

5. rhamnosyltransferase I (LPS core biosynthesis)
   4 H+ + dTDP-rhamnose + kdo-phospho-heptosyl-phospho-heptosyl-heptosyl-kdo2-lipidA => dTDP + inner core oligosaccharide lipid A  (cytosol)

6. glucosyltransferase I (LPS core synthesis)
   UDP-glucose + inner core oligosaccharide lipid A => UDP + 4 H+ + glucosyl-inner core oligosaccharide lipid A  (cytosol)

7. galactosyltransferase I (LPS core synthesis)
   UDP-glucose + glucosyl-inner core oligosaccharide lipid A => UDP + galactosyl-glucosyl-inner core oligosaccharide lipid A  (cytosol)

8. glucosyltransferase II (LPS core synthesis)
   UDP-glucose + galactosyl-glucosyl-inner core oligosaccharide lipid A => UDP + glucosyl-galactosyl-glucosyl-inner core oligosaccharide lipid A  (cytosol)

9. glucosyltransferase III (LPS core synthesis)
   UDP-glucose + glucosyl-galactosyl-glucosyl-inner core oligosaccharide lipid A => UDP + glucosyl-glucosyl-galactosyl-glucosyl-inner core oligosaccharide lipid A  (cytosol)

10. heptosyltransferase IV (LPS core synthesis)
   ADP-L-glycero-D-manno-heptose + glucosyl-glucosyl-galactosyl-glucosyl-inner core oligosaccharide lipid A => ADP + core oligosaccharide lipid A  (cytosol)